Biotin metabolism in Corynebacterium ihumii GD7
Subsystem of AGORA2 Corynebacterium ihumii GD7, a genome-scale metabolic model of Corynebacterium ihumii GD7, version 2.01. It holds 5 reactions and 7 genes.

1. 8-amino-7-oxononanoate synthase, EC 2.3.1.47
   L-alanine + H+ + Pimeloyl-CoA <-> 8-Amino-7-oxononanoate + CO2 + CoA  (cytosol)
   Genes: RJ99_RS05970

2. adenosylmethionine-8-amino-7-oxononanoate transaminase, EC 2.6.1.62
   8-Amino-7-oxononanoate + S-Adenosyl-L-methionine <-> S-Adenosyl-4-methylthio-2-oxobutanoate + 7,8-Diaminononanoate  (cytosol)
   Genes: RJ99_RS07880

3. dethiobiotin synthase, EC 6.3.3.3
   ATP + CO2 + 7,8-Diaminononanoate -> ADP + Dethiobiotin + 3 H+ + phosphate  (cytosol)
   Genes: RJ99_RS07885

4. Biotin synthase, EC 2.8.1.6
   S-Adenosyl-L-methionine + Dethiobiotin + Sulfur -> Biotin + 5-Deoxyadenosine + H+ + L-methionine  (cytosol)
   Genes: RJ99_RS02930

5. biotin-carboxyl-carrier-protein:carbon-dioxide ligase (ADP-forming)
   Holocarboxylase (biotin covalent bound to Lys residue of apoC) + ATP + Bicarbonate -> ADP + Carboxybiotin-carboxyl-carrier protein + H+ + phosphate  (cytosol)
   Genes: (RJ99_RS02955 or RJ99_RS03070 or RJ99_RS07750) and unknown genes and (RJ99_RS07750 or RJ99_RS03070 or RJ99_RS02955)

Genes: RJ99_RS07880, RJ99_RS05970, RJ99_RS02955, RJ99_RS03070, RJ99_RS07750, RJ99_RS02930, RJ99_RS07885